D-ribose degradation in Cardiobacterium hominis ATCC 15826

Class: Carbohydrate metabolism. Proteins placed by automatic annotation (unreviewed entries).

Sub-pathway: D-ribose 5-phosphate from beta-D-ribopyranose
Step 2 of 2: ribokinase (EC 2.7.1.15). Genes: rbsK (HMPREF0198_2211, C8NCI3)
  D-ribose + ATP = D-ribose 5-phosphate + ADP + H(+) [RHEA:13697]

Not placed at a step:
Member: deoxyribokinase (EC 2.7.1.229). Genes: rbsK (HMPREF0198_2478, C8NDA0)
  2-deoxy-D-ribose + ATP = 2-deoxy-D-ribose 5-phosphate + ADP + H(+) [RHEA:30871]
